# Renal cell carcinoma - Capricornis sumatraensis (Sumatran serow)
KEGG pathway csum05211
Organism: Capricornis sumatraensis (Sumatran serow) (Eukaryotes > Animals > Mammals > Artiodactyla)
The steps and any description are KEGG's general ones. This genome's genes are matched to them by orthology.
Class: Human Diseases > Cancer: specific types

Renal cell cancer (RCC) accounts for ~3% of human malignancies and its incidence appears to be rising. Although most cases of RCC seem to occur sporadically, an inherited predisposition to renal cancer accounts for 1-4% of cases. RCC is not a single disease, it has several morphological subtypes. Conventional RCC (clear cell RCC) accounts for ~80% of cases, followed by papillary RCC (10-15%), chromophobe RCC (5%), and collecting duct RCC (<1%). Genes potentially involved in sporadic neoplasms of each particular type are VHL, MET, BHD, and FH respectively. In the absence of VHL, hypoxia-inducible factor alpha (HIF-alpha) accumulates, leading to production of several growth factors, including vascular endothelial growth factor and platelet-derived growth factor. Activated MET mediates a number of biological effects including motility, invasion of extracellular matrix, cellular transformation, prevention of apoptosis and metastasis formation. Loss of functional FH leads to accumulation of fumarate in the cell, triggering inhibition of HPH and preventing targeted pVHL-mediated degradation of HIF-alpha. BHD mutations cause the Birt-Hogg-Dube syndrome and its associated chromophobe, hybrid oncocytic, and conventional (clear cell) RCC.

## Interactions and regulation (reference wiring, genes placed by orthology)
Key: -> activation, -| inhibition, => induced expression, =| repressed expression, --- binding, -+- dissociation, ..> indirect effect, -/- lost interaction, ... state change.
CREBBP/EP300 --- HIF1A/EPAS1
HIF1A/EPAS1 => SLC2A1; VEGFA; TGFB1/TGFB2/TGFB3; PDGFB; TGFA
EGLN1/EGLN3/EGLN2 -> HIF1A/EPAS1
ARNT/ARNT2 --- HIF1A/EPAS1
HGF -> MET
MET -> GAB1 (phosphorylation)
MET -> GRB2
GRB2 -> SOS2/SOS1
GAB1 -> PIK3CB group (PIK3CB, PIK3CA, PIK3CD, PIK3R3, PIK3R2, PIK3R1); CRK/CRKL; PTPN11/138090257 [PTPN11]; GRB2
PTPN11/138090257 [PTPN11] ..> MAPK3/MAPK1
MAPK3/MAPK1 -> ETS1/138097922 [ETS1]; JUN (phosphorylation)
CRK/CRKL -> RAPGEF1
RAPGEF1 -> RAP1A/RAP1B
PIK3CB group ..> AKT3/AKT1/AKT2
AKT3/AKT1/AKT2 -| BAD
BRAF/RAF1/ARAF -> MAP2K1/MAP2K2 (phosphorylation)
MAP2K1/MAP2K2 -> MAPK3/MAPK1 (phosphorylation)
RAC1 -> PAK1 group (PAK1, PAK2, PAK3, PAK5, PAK6)
CDC42 -> PAK1 group
Fumarate -| EGLN1/EGLN3/EGLN2

## Genes
PIK3CB (138077632): phosphatidylinositol-4,5-bisphosphate 3-kinase catalytic subunit alpha/beta/delta [K00922; EC 2.7.1.153]
PIK3CA (138078664): phosphatidylinositol-4,5-bisphosphate 3-kinase catalytic subunit alpha/beta/delta [K00922; EC 2.7.1.153]
PIK3CD (138090579): phosphatidylinositol-4,5-bisphosphate 3-kinase catalytic subunit alpha/beta/delta [K00922; EC 2.7.1.153]
FH (138090469): fumarate hydratase, class II [K01679; EC 4.2.1.2]
BAD (138082916): Bcl-2-antagonist of cell death [K02158]
PIK3R3 (138072990): phosphoinositide-3-kinase regulatory subunit alpha/beta/delta [K02649]
PIK3R2 (138085299): phosphoinositide-3-kinase regulatory subunit alpha/beta/delta [K02649]
PIK3R1 (138094606): phosphoinositide-3-kinase regulatory subunit alpha/beta/delta [K02649]
ETS1 (138084448): C-ets-1 [K02678]
138097922: C-ets-1 [K02678]
HRAS (138083238): GTPase HRas [K02833]
SOS2 (138072822): son of sevenless [K03099]
SOS1 (138073149): son of sevenless [K03099]
RBX1 (138077954): E3 ubiquitin-protein ligase RBX1 [K03868; EC 2.3.2.32]
CUL2 (138091260): cullin 2 [K03870]
VHL (138087319): von Hippel-Lindau disease tumor supressor [K03871]
ELOC (138088434): elongin-C [K03872]
ELOB (138076669): elongin-B [K03873]
RAP1A (138072693): Ras-related protein Rap-1A [K04353]
GRB2 (138083143): growth factor receptor-bound protein 2 [K04364]
BRAF (138080429): B-Raf proto-oncogene serine/threonine-protein kinase [K04365; EC 2.7.11.1]
RAF1 (138087579): RAF proto-oncogene serine/threonine-protein kinase [K04366; EC 2.7.11.1]
MAP2K1 (138071502): mitogen-activated protein kinase kinase 1 [K04368; EC 2.7.12.2]
MAP2K2 (138085478): mitogen-activated protein kinase kinase 2 [K04369; EC 2.7.12.2]
MAPK3 (138075362): mitogen-activated protein kinase 1/3 [K04371; EC 2.7.11.24]
MAPK1 (138093481): mitogen-activated protein kinase 1/3 [K04371; EC 2.7.11.24]
RAC1 (138077173): Ras-related C3 botulinum toxin substrate 1 [K04392]
CDC42 (138077154): cell division control protein 42 [K04393]
PAK1 (138082673): p21-activated kinase 1 [K04409; EC 2.7.11.1]
PAK2 (138092155): p21-activated kinase 2 [K04410; EC 2.7.11.1]
CRK (138083061): C-crk adapter molecule crk [K04438]
CRKL (138093678): C-crk adapter molecule crk [K04438]
JUN (138072648): transcription factor AP-1 [K04448]
AKT3 (138090166): RAC serine/threonine-protein kinase [K04456; EC 2.7.11.1]
AKT1 (138095368): RAC serine/threonine-protein kinase [K04456; EC 2.7.11.1]
AKT2 (138095815): RAC serine/threonine-protein kinase [K04456; EC 2.7.11.1]
CREBBP (138076099): E1A/CREB-binding protein [K04498; EC 2.3.1.48]
EP300 (138077895): E1A/CREB-binding protein [K04498; EC 2.3.1.48]
MET (138079844): proto-oncogene tyrosine-protein kinase Met [K05099; EC 2.7.10.1]
VEGFA (138069266): vascular endothelial growth factor A [K05448]
HGF (138080368): hepatocyte growth factor [K05460]
PAK3 (138072010): p21-activated kinase 3 [K05733; EC 2.7.11.1]
PAK6 (138073470): p21-activated kinase 6 [K05735; EC 2.7.11.1]
PAK5 (138091668): p21-activated kinase 5 [K05736; EC 2.7.11.1]
RAPGEF1 (138081761): Rap guanine nucleotide exchange factor 1 [K06277]
CDKN1A (138098057): cyclin-dependent kinase inhibitor 1A [K06625]
138090257: tyrosine-protein phosphatase non-receptor type 11 [K07293; EC 3.1.3.48]
PTPN11 (138093939): tyrosine-protein phosphatase non-receptor type 11 [K07293; EC 3.1.3.48]
SLC2A1 (138074396): MFS transporter, SP family, solute carrier family 2 (facilitated glucose transporter), member 1 [K07299]
KRAS (138079170): GTPase KRas [K07827]
NRAS (138070578): GTPase NRas [K07828]
RAP1B (138079037): Ras-related protein Rap-1B [K07836]
HIF1A (138074269): hypoxia-inducible factor 1 alpha [K08268]
TGFA (138075431): transforming growth factor, alpha [K08774]
ARAF (138070918): A-Raf proto-oncogene serine/threonine-protein kinase [K08845; EC 2.7.11.1]
EPAS1 (138090281): hypoxia-inducible factor 2 alpha [K09095]
ARNT (138073777): aryl hydrocarbon receptor nuclear translocator [K09097]
TFE3 (138070667): transcription factor E3 [K09105]
EGLN1 (138087039): hypoxia-inducible factor prolyl hydroxylase [K09592; EC 1.14.11.29]
EGLN3 (138095067): hypoxia-inducible factor prolyl hydroxylase [K09592; EC 1.14.11.29]
EGLN2 (138095930): hypoxia-inducible factor prolyl hydroxylase [K09592; EC 1.14.11.29]
GAB1 (138093757): GRB2-associated-binding protein 1 [K09593]
FLCN (138083296): folliculin [K09594]
PRCC (138073415): proline-rich protein PRCC [K13105]
TGFB1 (138095833): (RefSeq) transforming growth factor beta-1 proprotein isoform X1 [K13375]
TGFB2 (138090495): transforming growth factor beta-2 [K13376]
TGFB3 (138072898): transforming growth factor beta-3 [K13377]
ARNT2 (138094879): aryl hydrocarbon receptor nuclear translocator 2 [K15589]
PDGFB (138078402): platelet-derived growth factor subunit B [K17386]
